Pathway: Virion - Herpesvirus - Oncorhynchus kisutch (coho salmon)
KEGG pathway oki03266
Organism: Oncorhynchus kisutch (coho salmon) (Eukaryotes > Animals > Fishes > other Teleostei)
The steps and any description are KEGG's general ones. This genome's genes are matched to them by orthology.
Class: Genetic Information Processing > Information processing in viruses

Genes:
109889801: insulin-degrading enzyme [K01408; EC 3.4.24.56]
109899612: insulin-degrading enzyme isoform X2 [K01408; EC 3.4.24.56]
109876011: tumor necrosis factor receptor superfamily member 14 isoform X1 [K05152]
109876643: tumor necrosis factor receptor superfamily member 14-like isoform X1 [K05152]
itga5 (109869387): integrin alpha-5 [K06484]
109891392: integrin alpha-5 [K06484]
109898341: integrin alpha-5-like isoform X1 [K06484]
109908216: integrin alpha-5-like [K06484]
109865587: integrin beta-3 isoform X1 [K06493]
109893301: integrin beta-3-like [K06493]
109898406: integrin beta-3-like [K06493]
igf2r (109866144): cation-independent mannose-6-phosphate receptor isoform X1 [K06564]
109900736: cation-independent mannose-6-phosphate receptor-like isoform X1 [K06564]
